Target: MXD4
Organism: Homo sapiens
Evidence: text mining, prediction, high-throughput screens or automatic expansion of pathway diagrams; not curated as such by hand
Identifier: Q14582
Protein name: Max dimerization protein 4

Text-mined or predicted regulation:
1. MYC (Myc proto-oncogene protein) induces transcription of MXD4 [ExTRI, FANTOM4, GEREDB, DoRothEA confidence D; PMID 12418961, 16167342]
2. ZBTB17 (Zinc finger and BTB domain-containing protein 17) induces transcription of MXD4 [ExTRI, GEREDB; PMID 12418961, 16167342]
3. FOS (Protein c-Fos) regulates transcription of MXD4 [PAZAR, DoRothEA confidence D; PMID 20139302]
4. Transcription factors without a cited paper, each regulates transcription of MXD4: CTCF, E2F4, EGR1, ETS1, FOXA1, TFAP2C, VDR [PAZAR, DoRothEA confidence D]; FOXK1, IRF3, THAP1 [ReMap, DoRothEA confidence D]; PBX3 [ENCODE-proximal]